Lipid metabolism > phytosterol biosynthesis > phytosterol C4-demethylation complex > sterone ketoreductase component SKR
Salvia bowleyana, MapMan bin assignment (PLAZA 5.0)

Identifier: 5.5.2.4
Parent bin: Lipid metabolism > phytosterol biosynthesis > phytosterol C4-demethylation complex

Genes assigned to this bin (2):
- SalBow1G2359
- SalBow6G2167
